Protein modification > targeting peptide maturation > mitochondrion > MPP mitochondrial signal peptidase heterodimer > subunit alpha
Punica granatum, MapMan bin assignment (PLAZA 5.0)

Identifier: 18.11.2.2.1
Parent bin: Protein modification > targeting peptide maturation > mitochondrion > MPP mitochondrial signal peptidase heterodimer

Genes assigned to this bin (2):
- PGR142G2267
- PGR102G0054
